EMBL GEMs Lewinella cohaerens DSM 23179: Alternate Carbon Metabolism
Organism: Lewinella cohaerens DSM 23179
94 reactions and 80 genes.
The model file names no subsystems; reactions are grouped by the subsystem or pathway that their identifiers have in BiGG, VMH, KEGG or MetaCyc, so a group may be only a fragment of its pathway.

- 5-Dehydro-D-gluconate + H+ + NADPH <-> D-Gluconate + NADP+ in the cytosol. 5-dehydro-D-gluconate reductase (EC 1.1.1.69), encoded by WP_020536527.1 or WP_026211403.1.
- ATP + D-Gluconate -> 6-Phospho-D-gluconate + ADP + H+ in the cytosol. Gluconokinase (EC 2.7.1.12), encoded by WP_020535091.1.
- D-Ribulose 5-phosphate <-> D-Arabinose 5-phosphate in the cytosol. Arabinose-5-phosphate isomerase (EC 5.3.1.13), encoded by WP_020538520.1.
- Arbutin 6-phosphate + H2O -> D-Glucose 6-phosphate + Hydroquinone in the cytosol. Arbutin 6-phosphate glucohydrolase (EC 3.2.1.86), encoded by WP_020535067.1.
- D-Glucose 1-phosphate <-> D-Glucose 6-phosphate in the cytosol. Phosphoglucomutase (EC 5.4.2.5), encoded by WP_020535890.1 or WP_020537776.1 or WP_020539604.1 or WP_026211395.1.
- N-acetylmuramate 6-phosphate + H2O -> N-Acetyl-D-glucosamine 6-phosphate + D-Lactate in the cytosol. N-acetylmuramate 6-phosphate hydrolase (EC 4.2.1.126), encoded by WP_020535109.1.
- N-Acetyl-D-glucosamine 6-phosphate + H2O -> Acetate + D-Glucosamine 6-phosphate in the cytosol. N-acetylglucosamine-6-phosphate deacetylase (EC 3.5.1.25), encoded by WP_020534705.1.
- D-Glucosamine 6-phosphate + H2O -> D-Fructose 6-phosphate + Ammonium in the cytosol. Glucosamine-6-phosphate deaminase (EC 3.5.99.6), encoded by WP_020538726.1.
- D-Mannose 6-phosphate <-> D-Fructose 6-phosphate in the cytosol. Mannose-6-phosphate isomerase (EC 5.3.1.8), encoded by WP_020534533.1 or WP_020536122.1 or WP_020538942.1 or WP_020539499.1.
- N-Acetylneuraminate -> N-Acetyl-D-mannosamine + Pyruvate in the cytosol. N-Acetylneuraminate lyase (EC 4.1.3.3), no gene assigned.
- H2O + NADP+ + Propanal -> 2 H+ + NADPH + Propionate (n-C3:0) in the cytosol. Aldehyde dehydrogenase (propanal, NADP), encoded by WP_020538163.1.
- ATP + CoA + Propionate (n-C3:0) -> ADP + Phosphate + Propanoyl-CoA in the cytosol. Acetate-CoA ligase (ADP-forming) (EC 6.2.1.13), encoded by WP_020539386.1.
- Butanal + H2O + NAD+ -> Butyrate (n-C4:0) + 2 H+ + NADH in the cytosol. Aldehyde dehydrogenase (butanal, NAD), encoded by WP_020538904.1.
- Butanal + H2O + Ferredoxin (oxidized form 4:2) <-> Butyrate (n-C4:0) + 3 H+ + Ferredoxin (reduced form 4:2) in the cytosol. Butyraldehyde:ferredoxin oxidoreductase, no gene assigned.
- 4-Methyl-2-oxopentanoate + CoA + Ferredoxin (oxidized form 4:2) <-> CO2 + H+ + Isovaleryl-CoA + Ferredoxin (reduced form 4:2) in the cytosol. 4-methyl-2-oxopentaoate dehydrogenase (ferredoxin), no gene assigned.
- (S)-3-Methyl-2-oxopentanoate + CoA + Ferredoxin (oxidized form 4:2) <-> CO2 + H+ + 2-Methylbutanoyl-CoA + Ferredoxin (reduced form 4:2) in the cytosol. 3-methyl-2-oxopentanoate dehydrogenase (ferredoxin), no gene assigned.
- Succinyl-CoA + 3-Methylbutanoic acid <-> Succinate + Isovaleryl-CoA in the cytosol. 3-oxoacid CoA-transferase (Succinyl-CoA: 3-methylbutanoate), no gene assigned.
- Allantoate + 2 H+ + 2 H2O -> CO2 + 2 Ammonium + (-)-Ureidoglycolate in the cytosol. Allantoate amidohydrolase (EC 3.5.3.9), encoded by WP_020536645.1.
- D-Altronate -> 2-Dehydro-3-deoxy-D-gluconate + H2O in the cytosol. Altronate hydrolase (EC 4.2.1.7), encoded by WP_020534978.1.
- 2-Dehydro-3-deoxy-D-gluconate + ATP -> 2-Dehydro-3-deoxy-D-gluconate 6-phosphate + ADP + H+ in the cytosol. 2-dehydro-3-deoxygluconokinase (EC 2.7.1.45), encoded by WP_020534347.1.
- D Arabinose <-> D-Ribulose in the cytosol. L-fucose isomerase (EC 5.3.1.3), encoded by WP_044086192.1.
- L-Arabinose <-> L-Ribulose in the cytosol. L-arabinose isomerase (EC 5.3.1.4), no gene assigned.
- ATP + L-Ribulose -> ADP + H+ + L-Ribulose 5-phosphate in the cytosol. L-ribulokinase (L-ribulose) (EC 2.7.1.16), no gene assigned.
- L-Ribulose 5-phosphate <-> D-Xylulose 5-phosphate in the cytosol. L-ribulose-phosphate 4-epimerase (EC 5.1.3.4), encoded by WP_020536202.1.
- L-Arginine + H2O -> L-Citrulline + Ammonium in the cytosol. Arginine deiminase (EC 3.5.3.6), encoded by WP_020535809.1.
- H2O + 6pgg c -> D-Glucose 6-phosphate + D-Glucose in the cytosol. 6-phospho-beta-glucosidase, encoded by WP_020535067.1.
- D-Glucose <-> D-Fructose in the cytosol. Xylose isomerase (EC 5.3.1.5), encoded by WP_020536483.1.
- ATP + D-Fructose -> ADP + D-Fructose 6-phosphate + H+ in the cytosol. Hexokinase (D-fructose:ATP) (EC 2.7.1.4), encoded by WP_020535737.1 or WP_020538523.1.
- H2O + Cyclic diguanosine monophosphate -> H+ + 5-Phosphoguanylyl(3->5)guanosine in the cytosol. 3,5-cyclic-nucleotide phosphodiesterase, encoded by WP_020535148.1 or WP_020536536.1 or WP_020536848.1.
- Cytidine + H2O -> Cytosine + D-Ribose in the cytosol. Cytidine hydrolase (EC 3.2.2.8), no gene assigned.
- ATP + D-Ribose -> ADP + H+ + Alpha-D-Ribose 5-phosphate in the cytosol. Ribokinase (EC 2.7.1.15), encoded by WP_020537226.1.
- 2,4-Dihydroxyhept-2-enedioate -> Pyruvate + Succinic semialdehyde in the cytosol. 2,4-dihydroxyhept-2-ene-1,7-dioic acid aldolase (EC 4.1.2.52), no gene assigned.
- ATP + Deoxyribose -> 2-Deoxy-D-ribose 5-phosphate + ADP + H+ in the cytosol. Deoxyribokinase (EC 2.7.1.15), encoded by WP_020537226.1.
- 2-Deoxy-D-ribose 5-phosphate -> Acetaldehyde + Glyceraldehyde 3-phosphate in the cytosol. Deoxyribose-phosphate aldolase (EC 4.1.2.4), encoded by WP_020535224.1.
- Acetaldehyde + H2O + NAD+ -> Acetate + 2 H+ + NADH in the cytosol. Aldehyde dehydrogenase (acetaldehyde, NAD) (EC 1.2.1.5), encoded by WP_020536187.1 or WP_020538163.1 or WP_020538904.1.
- Acetaldehyde + H2O + NADP+ -> Acetate + 2 H+ + NADPH in the cytosol. Aldehyde dehydrogenase (acetaldehyde, NADP) (EC 1.2.1.5), encoded by WP_020538163.1.
- D-Tagatose 1,6-biphosphate <-> Dihydroxyacetone phosphate + Glyceraldehyde 3-phosphate in the cytosol. Tagatose-bisphosphate aldolase (EC 4.1.2.40), no gene assigned.
- Dihydroxyacetone phosphate + H2O -> Dihydroxyacetone + Phosphate in the cytosol. Alkaline phosphatase (EC 3.1.3.2), encoded by WP_020536038.1.
- Glycerol 3-phosphate + NADP+ <-> Dihydroxyacetone phosphate + H+ + NADPH in the cytosol. Glycerol-3-phosphate dehydrogenase (NADP) (EC 1.1.1.94), encoded by WP_020539415.1.
- D-tartrate -> H2O + Oxaloacetate in the cytosol. D(-)-tartrate dehydratase (EC 4.2.1.81), encoded by WP_020537872.1.
- Formyl-CoA + Oxalate <-> Formate + Oxalyl-CoA in the cytosol. Formyl-CoA Transferase (EC 2.8.3.16), encoded by WP_020535174.1.
- H2O + Melibiose -> D-Galactose + D-Glucose in the cytosol. A-galactosidase (melibiose) (EC 3.2.1.22), encoded by WP_052331338.1.
- ATP + D-Galactose <-> ADP + Alpha-D-Galactose 1-phosphate + H+ in the cytosol. Galactokinase (EC 2.7.1.6), encoded by WP_020539461.1.
- ATP + Glycerol -> ADP + Glycerol 3-phosphate + H+ in the cytosol. Glycerol kinase (EC 2.7.1.30), encoded by WP_020538754.1.
- D-Glucuronate <-> D-Fructuronate in the cytosol. Glucuronate isomerase (D-glucuronate) (EC 5.3.1.12), encoded by WP_020534972.1.
- D-Mannonate + NAD+ <-> D-Fructuronate + H+ + NADH in the cytosol. Mannonate oxidoreductase (EC 1.1.1.57), no gene assigned.
- D-Galacturonate <-> D-Tagaturonate in the cytosol. Glucuronate isomerase (D-galacturonate) (EC 5.3.1.12), encoded by WP_020534972.1.
- D-Altronate + NAD+ <-> H+ + NADH + D-Tagaturonate in the cytosol. Tagaturonate reductase (EC 1.1.1.58), encoded by WP_020534979.1.
- ATP + D-Mannose -> ADP + H+ + D-Mannose 6-phosphate in the cytosol. Hexokinase (D-mannose:ATP) (EC 2.7.1.7), encoded by WP_020538523.1.
- D-Mannose 1-phosphate <-> D-Mannose 6-phosphate in the cytosol. Phosphomannomutase (EC 5.4.2.8), encoded by WP_020534246.1 or WP_020536122.1 or WP_020536254.1.
- Hydroxypyruvate <-> 2-Hydroxy-3-oxopropanoate in the cytosol. Hydroxypyruvate isomerase (EC 5.3.1.22), encoded by WP_020537461.1.
- H+ + Hydroxypyruvate + NADH -> (R)-Glycerate + NAD+ in the cytosol. Hydroxypyruvate reductase (NADH) (EC 1.1.1.81), encoded by WP_020535896.1 or WP_020538192.1 or WP_020538762.1 or WP_020539332.1.
- Myo-Inositol + NADP+ <-> H+ + NADPH + 2-Inosose in the cytosol. Ketoinositol reductase, encoded by WP_020534982.1 or WP_020538761.1.
- H2O + Lactose -> D-Galactose + D-Glucose in the cytosol. B-galactosidase (EC 3.2.1.23), encoded by WP_020536532.1 or WP_020537541.1 or WP_020537713.1.
- H2O + Lactose -> D-Galactose + D-Glucose in the periplasm. B-galactosidase (EC 3.2.1.23), encoded by WP_020535482.1.
- H2O + L-Lactaldehyde + NAD+ -> 2 H+ + L-Lactate + NADH in the cytosol. Lactaldehyde dehydrogenase (EC 1.2.1.22), encoded by WP_020538163.1 or WP_020538904.1.
- H+ + L-Lactaldehyde + NADH <-> (S)-Propane-1,2-diol + NAD+ in the cytosol. Lacaldehyde reductase (S-propane-1,2-diol forming) (EC 1.1.1.77), encoded by WP_020538904.1.
- Succinyl-CoA -> (S)-Methylmalonyl-CoA in the cytosol. Methylmalonyl-CoA mutase, encoded by WP_020536092.1.
- (R)-Methylmalonyl-CoA <-> (S)-Methylmalonyl-CoA in the cytosol. Methylmalonyl-CoA epimerase (EC 5.1.99.1), encoded by WP_020537835.1.
- Succinyl-CoA -> (R)-Methylmalonyl-CoA in the cytosol. Methylmalonyl-CoA mutase (EC 5.4.99.2), encoded by WP_020536092.1 or (WP_020536092.1 and WP_020539059.1).
- D-Mannonate -> 2-Dehydro-3-deoxy-D-gluconate + H2O in the cytosol. D-mannonate hydrolyase (EC 4.2.1.8), encoded by WP_020536526.1.
- ATP + CoA + Phenylacetic acid -> AMP + Phenylacetyl-CoA + Diphosphate in the cytosol. Phenylacetate-CoA ligase (EC 6.2.1.30), encoded by WP_020537570.1.
- H+ + NADPH + O2 + Phenylacetyl-CoA -> H2O + NADP+ + Ring 1,2-epoxyphenylacetyl-CoA in the cytosol. Ring 1,2-phenylacetyl-CoA epoxidase (NADPH), no gene assigned.
- Ring 1,2-epoxyphenylacetyl-CoA <-> 2-oxepin-2(3H)-ylideneacetyl-CoA in the cytosol. Ring 1,2-epoxyphenylacetyl-CoA isomerase (oxepin-CoA forming), encoded by WP_020534406.1.
- 2-oxepin-2(3H)-ylideneacetyl-CoA + 2 H2O + NADP+ -> 3-oxo-5,6-dehydrosuberyl-CoA + 2 H+ + NADPH in the cytosol. Oxepin-CoA hydrolase/ 3-oxo-5,6-dehydrosuberyl-CoA semialdehyde dehydrogenase (NADP+), encoded by WP_020535882.1.
- 3-oxo-5,6-dehydrosuberyl-CoA + CoA -> 2,3-dehydroadipyl-CoA + Acetyl-CoA in the cytosol. 3-oxo-5,6-dehydrosuberyl-CoA thiolase (EC 2.3.1.223), encoded by WP_020534406.1 and WP_026211624.1.
- 2,3-dehydroadipyl-CoA + H2O <-> (3S)-3-Hydroxyadipyl-CoA in the cytosol. 2,3-dehydroadipyl-CoA hydratase (EC 4.2.1.17), encoded by WP_020537365.1.
- (3S)-3-Hydroxyadipyl-CoA + NAD+ <-> H+ + NADH + 3-Oxoadipyl-CoA in the cytosol. 3-hydroxyadipyl-CoA dehydrogenase (NAD+) (EC 1.1.1.35), no gene assigned.
- ATP + D-Tagatose 6-phosphate -> ADP + H+ + D-Tagatose 1,6-biphosphate in the cytosol. Phosphofructokinase (EC 2.7.1.56), encoded by WP_020539055.1 or WP_026211294.1.
- 2-Phosphoglycolate + H2O -> Glycolate + Phosphate in the cytosol. Phosphoglycolate phosphatase (EC 3.1.3.18), encoded by WP_020534751.1.
- H2O + Sucrose -> D-Fructose + D-Glucose in the cytosol. Sucrose hydrolyzing enzyme (EC 3.2.1.48), encoded by WP_020537083.1.
- H2O + Alpha,alpha'-Trehalose 6-phosphate -> D-Glucose 6-phosphate + D-Glucose in the cytosol. Trehalose-6-phosphate hydrolase (EC 3.2.1.93), encoded by WP_020535560.1 or WP_020537083.1.
- H2O + Trehalose -> 2 D-Glucose in the periplasm. Alpha,alpha-trehalase (periplasm) (EC 3.2.1.28), encoded by WP_020536838.1.
- UDPglucose <-> UDPgalactose in the cytosol. UDPglucose 4-epimerase (EC 5.1.3.2), encoded by WP_020536300.1 or WP_020536428.1 or WP_020536901.1.
- H2O + UDPgalactose -> Alpha-D-Galactose 1-phosphate + 2 H+ + UMP in the periplasm. UDPgalactose pyrophosphohydrolase (EC 3.6.1.45), encoded by WP_020538842.1.
- Alpha-D-Galactose 1-phosphate + H2O -> D-Galactose + Phosphate in the periplasm. D-galactose 1-phosphatase (EC 3.1.3.94), encoded by WP_020536854.1.
- H2O + UDPglucose -> D-Glucose 1-phosphate + 2 H+ + UMP in the periplasm. UDPglucose pyrophosphohydrolase (EC 3.6.1.9), encoded by WP_020538842.1.
- D-Xylose <-> D-Xylulose in the cytosol. Xylose isomerase (EC 5.3.1.5), encoded by WP_020536483.1.
- ATP + D-Xylulose -> ADP + H+ + D-Xylulose 5-phosphate in the cytosol. Xylulokinase (EC 2.7.1.17), encoded by WP_020536484.1.
- Maltose + Maltotriose -> D-Glucose + Maltotetraose in the cytosol. Amylomaltase (maltotriose) (EC 2.4.1.25), encoded by WP_020538626.1.
- Maltose + Maltotetraose -> D-Glucose + Maltopentaose in the cytosol. Amylomaltase (maltotetraose) (EC 2.4.1.25), encoded by WP_020538626.1.
- Maltose + Maltopentaose -> D-Glucose + Maltohexaose in the cytosol. Amylomaltase (maltopentaose) (EC 2.4.1.25), encoded by WP_020538626.1.
- Maltose + Maltohexaose -> D-Glucose + Maltoheptaose in the cytosol. Amylomaltase (maltohexaose) (EC 2.4.1.25), encoded by WP_020538626.1.
- H2O + Maltoheptaose -> D-Glucose + Maltohexaose in the cytosol. Maltodextrin glucosidase (maltoheptaose) (EC 3.2.1.20), encoded by WP_020537083.1.
- H2O + Maltohexaose -> D-Glucose + Maltopentaose in the cytosol. Maltodextrin glucosidase (maltohexaose) (EC 3.2.1.20), encoded by WP_020537083.1.
- H2O + Maltopentaose -> D-Glucose + Maltotetraose in the cytosol. Maltodextrin glucosidase (maltopentaose) (EC 3.2.1.74), encoded by WP_020537083.1.
- H2O + Maltotetraose -> D-Glucose + Maltotriose in the cytosol. Maltodextrin glucosidase (maltotetraose), encoded by WP_020537083.1 or WP_020539657.1.
- H2O + Maltotriose -> D-Glucose + Maltose in the cytosol. Maltodextrin glucosidase (maltotriose) (EC 3.2.1.20), encoded by WP_020537083.1 or WP_020539657.1.
- Trehalose <-> Maltose in the cytosol. Maltose trehalose isomerase (EC 5.4.99.16), encoded by WP_020535560.1.
- Maltopentaose -> Maltotriosyltrehalose in the cytosol. Maltooligosyltrehalose synthase (maltopentaose), no gene assigned.
- H2O + Maltotriosyltrehalose -> Maltotriose + Trehalose in the cytosol. Maltooligosyltrehalose trehalohydrolase (maltotriosyltrehalose), encoded by WP_020536220.1.
- H2O + Trehalose -> 2 D-Glucose in the cytosol. Alpha,alpha-trehalase (EC 3.2.1.28), encoded by WP_020536838.1.
- Maltoheptaose -> Maltopentaosyltrehalose in the cytosol. Maltooligosyltrehalose synthase (maltoheptaose), no gene assigned.
- H2O + Maltopentaosyltrehalose -> Maltopentaose + Trehalose in the cytosol. Maltooligosyltrehalose trehalohydrolase (maltopentaosyltrehalose), encoded by WP_020536220.1.

Genes: WP_020536527.1, WP_026211403.1, WP_020538520.1, WP_020535067.1, WP_020539386.1, WP_020535109.1, WP_020534705.1, WP_020536187.1, WP_020538163.1, WP_020538904.1, WP_020536038.1, WP_020536645.1, WP_020534978.1, WP_020538626.1, WP_044086192.1, WP_020535809.1, WP_020535148.1, WP_020536536.1, WP_020536848.1, WP_020534347.1, WP_020537365.1, WP_020537226.1, WP_020535224.1, WP_020537872.1, WP_020535174.1, WP_020539415.1, WP_020538726.1, WP_020536854.1, WP_020539461.1, WP_052331338.1, WP_020538754.1, WP_020535091.1, WP_020534972.1, WP_020538523.1, WP_020535737.1, WP_020537461.1, WP_020535896.1, WP_020538192.1, WP_020538762.1, WP_020539332.1, WP_020534982.1, WP_020538761.1, WP_020536532.1, WP_020537541.1, WP_020537713.1, WP_020535482.1, WP_020534533.1, WP_020536122.1, WP_020538942.1, WP_020539499.1, WP_020537083.1, WP_020539657.1, WP_020537835.1, WP_020536092.1, WP_020539059.1, WP_020536526.1, WP_020536220.1, WP_020535560.1, WP_020535882.1, WP_020534406.1, WP_026211624.1, WP_020537570.1, WP_020539055.1, WP_026211294.1, WP_020534751.1, WP_020535890.1, WP_020537776.1, WP_020539604.1, WP_026211395.1, WP_020534246.1, WP_020536254.1, WP_020536202.1, WP_020534979.1, WP_020536838.1, WP_020536300.1, WP_020536428.1, WP_020536901.1, WP_020538842.1, WP_020536483.1, WP_020536484.1